Organism: Natrinema zhouii. Proteins placed by automatic annotation (unreviewed entries).

Member: geranylgeranylglycerol-phosphate geranylgeranyltransferase (EC 2.5.1.42). Genes: HYG81_15940 (A0A7D6CP39)
  sn-3-O-(geranylgeranyl)glycerol 1-phosphate + (2E,6E,10E)-geranylgeranyl diphosphate = 2,3-bis-O-(geranylgeranyl)-sn-glycerol 1-phosphate + diphosphate [RHEA:18109]
Member: sn-glycerol-1-phosphate dehydrogenase (EC 1.1.1.261). Genes: egsA (HYG81_08130, A0A7D6CQR8)
  sn-glycerol 1-phosphate + NADP(+) = dihydroxyacetone phosphate + NADPH + H(+) [RHEA:21416]
  sn-glycerol 1-phosphate + NAD(+) = dihydroxyacetone phosphate + NADH + H(+) [RHEA:21412]
Member: phosphoglycerol geranylgeranyltransferase (EC 2.5.1.41). Genes: HYG81_05975 (A0A7D6CPV2)
  sn-glycerol 1-phosphate + (2E,6E,10E)-geranylgeranyl diphosphate = sn-3-O-(geranylgeranyl)glycerol 1-phosphate + diphosphate [RHEA:23404]
Member: CDP-2,3-bis-(O-geranylgeranyl)-sn-glycerol synthase (EC 2.7.7.67). Genes: carS (HYG81_06965, A0A7D6CQI2)
  2,3-bis-O-(geranylgeranyl)-sn-glycerol 1-phosphate + CTP + H(+) = CDP-2,3-bis-O-(geranylgeranyl)-sn-glycerol + diphosphate [RHEA:25690]

Pathway: glycerophospholipid metabolism (membrane lipid metabolism) in Natrinema zhouii.
